Organism: Monilinia laxa. Proteins placed by automatic annotation (unreviewed entries).

Sub-pathway: all-trans-phytoene from geranylgeranyl diphosphate
Step 1 of 1: 15-cis-phytoene synthase (EC 2.5.1.32); lycopene beta-cyclase (EC 5.5.1.19). Genes: EYC80_010260 (A0A5N6JN75)
  2 (2E,6E,10E)-geranylgeranyl diphosphate = 15-cis-phytoene + 2 diphosphate [RHEA:34475]
  gamma-carotene = all-trans-beta-carotene [RHEA:32239]
  all-trans-lycopene = gamma-carotene [RHEA:32219]

Pathway: phytoene biosynthesis (carotenoid biosynthesis) in Monilinia laxa.
